Organism: Oryza sativa ssp. japonica
Source: MapMan bin assignment (PLAZA 5.0)

Regulatory protein (2):
- LOC4344147 (probable glycosyltransferase STELLO1)
- LOC4338682 (probable glycosyltransferase STELLO2)

MapMan bin: Cell wall organisation > cellulose > cellulose synthase complex (CSC) > CSC assembly
Identifier: 21.1.1.2
Parent bin: Cell wall organisation > cellulose > cellulose synthase complex (CSC)
Child terms with annotated genes: Cell wall organisation > cellulose > cellulose synthase complex (CSC) > CSC assembly > regulatory protein (STELLO) (2)
